Ribosome 50S subunit in Candidatus Mikella endobia

Genome GCF_900048045.1 (Gammaproteobacteria); 33 of 33 orthologous groups present.

- RplA, Ribosomal protein L1 (COG0081): A4A67_RS00560 (WP_067569167.1, 232 aa)
- RplB, Ribosomal protein L2 (COG0090): A4A67_RS00490 (WP_067569146.1, 272 aa)
- RplC, Ribosomal protein L3 (COG0087): A4A67_RS00505 (WP_067569154.1, 209 aa)
- RplD, Ribosomal protein L4 (COG0088): A4A67_RS00500 (WP_067569152.1, 202 aa)
- RplE, Ribosomal protein L5 (COG0094): A4A67_RS00445 (WP_067569115.1, 182 aa)
- RplF, Ribosomal protein L6P/L9E (COG0097): A4A67_RS00430 (WP_067569106.1, 178 aa)
- RplI, Ribosomal protein L9 (COG0359): A4A67_RS01075 (WP_067569411.1, 151 aa)
- RplJ, Ribosomal protein L10 (COG0244): A4A67_RS00555 (WP_067569166.1, 165 aa)
- RplK, Ribosomal protein L11 (COG0080): A4A67_RS00565 (WP_067569175.1, 142 aa)
- RplL, Ribosomal protein L7/L12 (COG0222): A4A67_RS00550 (WP_067569165.1, 124 aa)
- RplM, Ribosomal protein L13 (COG0102): A4A67_RS01380 (WP_067569551.1, 142 aa)
- RplN, Ribosomal protein L14 (COG0093): A4A67_RS00455 (WP_067569123.1, 123 aa)
- RplO, Ribosomal protein L15 (COG0200): A4A67_RS00410 (WP_067569093.1, 150 aa)
- RplP, Ribosomal protein L16/L10AE (COG0197): A4A67_RS00470 (WP_067569133.1, 139 aa)
- RplQ, Ribosomal protein L17 (COG0203): A4A67_RS00375 (WP_067569067.1, 121 aa)
- RplR, Ribosomal protein L18 (COG0256): A4A67_RS00425 (WP_067569103.1, 122 aa)
- RplS, Ribosomal protein L19 (COG0335): A4A67_RS01435 (WP_067569568.1, 115 aa)
- RplT, Ribosomal protein L20 (COG0292): A4A67_RS01350 (WP_067569534.1, 116 aa)
- RplU, Ribosomal protein L21 (COG0261): A4A67_RS00615 (WP_067569200.1, 105 aa)
- RplV, Ribosomal protein L22 (COG0091): A4A67_RS00480 (WP_067569139.1, 110 aa)
- RplW, Ribosomal protein L23 (COG0089): A4A67_RS00495 (WP_067569149.1, 102 aa)
- RplX, Ribosomal protein L24 (COG0198): A4A67_RS00450 (WP_067569120.1, 105 aa)
- RplY, Ribosomal protein L25 (general stress protein Ctc) (COG1825): A4A67_RS00050 (WP_067568912.1, 90 aa)
- RpmA, Ribosomal protein L27 (COG0211): A4A67_RS00620 (WP_067569203.1, 84 aa)
- RpmB, Ribosomal protein L28 (COG0227): A4A67_RS01010 (WP_067569382.1, 81 aa)
- RpmC, Ribosomal protein L29 (COG0255): A4A67_RS00465 (WP_067569129.1, 64 aa)
- RpmD, Ribosomal protein L30/L7E (COG1841): A4A67_RS00415 (WP_067569096.1, 59 aa)
- RpmE, Ribosomal protein L31 (COG0254): A4A67_RS00030 (WP_067568903.1, 71 aa)
- RpmF, Ribosomal protein L32 (COG0333): A4A67_RS01485 (WP_067569582.1, 54 aa)
- RpmG, Ribosomal protein L33 (COG0267): A4A67_RS01015 (WP_067569384.1, 55 aa)
- RpmH, Ribosomal protein L34 (COG0230): A4A67_RS00265 (WP_067569022.1, 47 aa)
- RpmI, Ribosomal protein L35 (COG0291): A4A67_RS01355 (WP_067569536.1, 63 aa)
- RpmJ, Ribosomal protein L36 (COG0257): A4A67_RS00400 (WP_067569087.1, 38 aa)
